FMN biosynthesis in Desulfomicrobium apsheronum

Class: Cofactor biosynthesis. Proteins placed by automatic annotation (unreviewed entries).

Sub-pathway: FMN from riboflavin (ATP route)
Step 1 of 1: riboflavin kinase (EC 2.7.1.26); FAD synthase (EC 2.7.7.2). Genes: SAMN04488082_103200 (A0A1I3RKC4)
  riboflavin + ATP = FMN + ADP + H(+) [RHEA:14357]
  FMN + ATP + H(+) = FAD + diphosphate [RHEA:17237]
